1,2-propanediol degradation in Mediterraneibacter torques

Class: Polyol metabolism. Proteins placed by automatic annotation (unreviewed entries).

Member: phosphate propanoyltransferase (EC 2.3.1.222). Genes: pduL (RTSSTS7063_00817, A0A173S4N5)
  propanoyl-CoA + phosphate = propanoyl phosphate + CoA [RHEA:28046]
